A KEGG organism pathway
Organism: Gloeobacter morelensis (Prokaryotes > Bacteria > Cyanobacteriota > Gloeobacter)
Genes are placed on KEGG's reference pathway by orthology. The organism may not use every step.

Genes
- ISF26_18695: colanic acid biosynthesis glycosyltransferase WcaL [K16703; EC 2.4.-.-]
- ISF26_22415: undecaprenyl/decaprenyl-phosphate alpha-N-acetylglucosaminyl 1-phosphate transferase [K02851; EC 2.7.8.33, 2.7.8.35]
- ISF26_17965: MBOAT family protein [K19294]
- cysE (ISF26_22980): serine O-acetyltransferase [K00640; EC 2.3.1.30]

The pathway described above: Exopolysaccharide biosynthesis - Gloeobacter morelensis
KEGG pathway gml00543
Class: Metabolism > Glycan biosynthesis and metabolism
